XMP biosynthesis via salvage pathway in Ligilactobacillus apodemi DSM 16634 = JCM 16172

Class: Purine metabolism. Proteins placed by automatic annotation (unreviewed entries).

Sub-pathway: XMP from xanthine
Step 1 of 1: xanthine phosphoribosyltransferase (EC 2.4.2.22). Genes: xpt (FC32_GL000632, A0A0R1TPL1)
  XMP + diphosphate = xanthine + 5-phospho-alpha-D-ribose 1-diphosphate [RHEA:10800]
